Carbohydrate-active enzymes of one genome, by CAZy family (locus or protein name [GenBank protein]).
Glycoside Hydrolases (GH) in 28 proteins; GlycosylTransferases (GT) in 41 proteins; Polysaccharide Lyases (PL) in 2 proteins; Carbohydrate Esterases (CE) in 3 proteins; Auxiliary Activitys (AA) in 1 proteins; Carbohydrate-Binding Modules (CBM) in 5 proteins

GH3
  QN092_07085 (NagZ) [WIF73635.1]
GH4
  QN092_16830 [WIF71613.1]
  QN092_19855 [WIF72170.1]
  QN092_02420 [WIF72760.1]
GH8
  QN092_20550 [WIF72297.1]
GH13
  QN092_19280 [WIF72060.1]
GH23
  QN092_13375 (MltF) [WIF70960.1]
  QN092_03160 (SltY) [WIF72901.1]
  QN092_04550 (MltC) [WIF73168.1]
  QN092_07765 [WIF73757.1]
GH23+CBM50+CBM50
  QN092_04315 (MltD) [WIF73125.1]
GH24
  QN092_13895 [WIF71059.1]
  QN092_13595 [WIF71001.1]
GH32
  QN092_16010 [WIF71467.1]
  QN092_09600 [WIF74111.1]
GH33
  QN092_19735 [WIF72146.1]
GH73
  QN092_12160 (FlgJ) [WIF70747.1]
GH102
  QN092_16580 (MltA) [WIF71569.1]
GH103
  QN092_09965 [WIF74181.1]
GH105
  QN092_15030 [WIF71279.1]
GH154
  QN092_15095 [WIF71292.1]
GHnc
  QN092_18410 [WIF71896.1]
  QN092_17225 [WIF71687.1]
  QN092_21495 [WIF74487.1]
  QN092_20925 [WIF74456.1]
  QN092_07045 (MltG) [WIF73627.1]
GT2
  QN092_00275 [WIF72375.1]
  QN092_00240 [WIF72368.1]
  QN092_18060 [WIF71829.1]
  QN092_14890 (BcsA) [WIF71253.1]
  QN092_00415 [WIF72403.1]
  QN092_00560 [WIF72430.1]
  QN092_20520 (BcsA) [WIF72291.1]
  QN092_08275 (ArnC) [WIF73857.1]
GT4
  QN092_00260 [WIF72372.1]
  QN092_01830 [WIF72653.1]
  QN092_00360 (fragment) [WIF72392.1]
  QN092_00255 [WIF72371.1]
  QN092_00375 [WIF72395.1]
  QN092_01850 [WIF72657.1]
  QN092_00215 [WIF72364.1]
  QN092_00365 (fragment) [WIF72393.1]
  QN092_00205 [WIF72362.1]
  QN092_00390 [WIF72398.1]
  QN092_00220 [WIF74355.1]
GT5
  QN092_09510 (GlgA) [WIF74093.1]
GT9
  QN092_00285 (RfaF) [WIF72377.1]
  QN092_00270 [WIF72374.1]
  QN092_00280 (RfaC) [WIF72376.1]
  QN092_00250 (RfaQ) [WIF72370.1]
GT19
  QN092_16415 (LpxB) [WIF71539.1]
GT26
  QN092_01110 (WecG) [WIF72523.1]
GT28
  QN092_14760 (MurG) [WIF71227.1]
GT30
  QN092_00245 (WaaA) [WIF72369.1]
GT35
  QN092_09515 (GlgP) [WIF74094.1]
GT51
  QN092_20265 (MrcA) [WIF72246.1]
  QN092_02975 (MtgA) [WIF72865.1]
  QN092_13250 (PbpC) [WIF70936.1]
  QN092_04210 (MrcB) [WIF73104.1]
GT56
  QN092_01100 [WIF72521.1]
GT83
  QN092_08290 (ArnT) [WIF73860.1]
  QN092_04475 (ArnT) [WIF73154.1]
GT119
  QN092_14765 (FtsW) [WIF71228.1]
  QN092_05145 (MrdB) [WIF73274.1]
GT120
  QN092_01105 (WzyE) [WIF72522.1]
GT121
  QN092_00225 (RfaL) [WIF72365.1]
GTnc
  QN092_00210 [WIF72363.1]
PL8
  QN092_15025 [WIF71278.1]
  QN092_15020 [WIF71277.1]
CE9
  QN092_15045 (NagA) [WIF71282.1]
  QN092_05320 (NagA) [WIF73302.1]
CE11
  QN092_14730 (LpxC) [WIF74320.1]
AA10
  QN092_18345 [WIF71884.1]
CBM48+GH13
  QN092_09500 (GlgX) [WIF74091.1]
  QN092_09495 (GlgB) [WIF74090.1]
CBM50
  QN092_16215 (NlpD) [WIF71505.1]
  QN092_10055 (MepM) [WIF74199.1]

The entry described above is Proteus vulgaris TAF3.